A KEGG organism pathway
Organism: Deinococcus aetherius (Prokaryotes > Bacteria > Deinococcota > Deinococcus)
Derived from the reference map by orthology, which does not show that the pathway is active here.
Only part of this genome's gene assignments is listed here.

Reactions:
* 2-Oxo-2,3-dihydrofuran-5-acetate => 3-Oxoadipate. 2-Oxo-2,3-dihydrofuran-5-acetate + H2O <=> 3-Oxoadipate (R02991, EC 3.1.1.24). Catalysed by 3-oxoadipate enol-lactonase / 4-carboxymuconolactone decarboxylase: DAETH_33950.
* Catechol => 2-Hydroxymuconate semialdehyde. Catechol + Oxygen <=> 2-Hydroxymuconate semialdehyde (R00816, EC 1.13.11.2). Catalysed by catechol 2,3-dioxygenase: DAETH_33880, DAETH_39750.
* 3-Oxoadipyl-CoA => Succinyl-CoA + Acetyl-CoA. Succinyl-CoA + Acetyl-CoA <=> CoA + 3-Oxoadipyl-CoA (R00829, EC 2.3.1.16). Catalysed by acetyl-CoA acyltransferase: DAETH_10450.
* 3,4-Dihydroxybenzoate => 3-Carboxy-cis,cis-muconate. 3,4-Dihydroxybenzoate + Oxygen <=> 3-Carboxy-cis,cis-muconate (R01631, EC 1.13.11.3). Catalysed by protocatechuate 3,4-dioxygenase, alpha subunit: pcaG (DAETH_33970); protocatechuate 3,4-dioxygenase, beta subunit: pcaH (DAETH_33960).
* 3-Carboxy-cis,cis-muconate => 2-Carboxy-2,5-dihydro-5-oxofuran-2-acetate. 2-Carboxy-2,5-dihydro-5-oxofuran-2-acetate <=> 3-Carboxy-cis,cis-muconate (R03307, EC 5.5.1.2). Catalysed by 3-carboxy-cis,cis-muconate cycloisomerase: pcaB (DAETH_33980).
* 2-Carboxy-2,5-dihydro-5-oxofuran-2-acetate <=> 2-Oxo-2,3-dihydrofuran-5-acetate. 2-Carboxy-2,5-dihydro-5-oxofuran-2-acetate <=> 2-Oxo-2,3-dihydrofuran-5-acetate + CO2 (R03470, EC 4.1.1.44). Catalysed by 4-carboxymuconolactone decarboxylase: DAETH_10690; 3-oxoadipate enol-lactonase / 4-carboxymuconolactone decarboxylase: DAETH_33950.
* 3-Hydroxypimeloyl-CoA => 3-Oxopimeloyl-CoA. 3-Hydroxypimeloyl-CoA + NAD+ <=> 3-Oxopimeloyl-CoA + NADH + H+ (R05305, EC 1.1.1.35). Catalysed by 3-hydroxyacyl-CoA dehydrogenase: DAETH_10410, DAETH_19690.
* 3-Oxopimeloyl-CoA => Glutaryl-CoA. 3-Oxopimeloyl-CoA + CoA <=> Glutaryl-CoA + Acetyl-CoA (R05586, EC 2.3.1.16). Catalysed by acetyl-CoA acyltransferase: DAETH_10450.
* Glutaryl-CoA => Crotonoyl-CoA. Glutaryl-CoA + Electron-transferring flavoprotein <=> Crotonoyl-CoA + Reduced electron-transferring flavoprotein + CO2 (R02488, EC 1.3.8.6). Catalysed by glutaryl-CoA dehydrogenase: DAETH_02550, DAETH_15190.
* (S)-3-Hydroxybutanoyl-CoA => Acetoacetyl-CoA. (S)-3-Hydroxybutanoyl-CoA + NADP+ <=> Acetoacetyl-CoA + NADPH + H+ (R01976, EC 1.1.1.157). Catalysed by 3-hydroxybutyryl-CoA dehydrogenase: hbd (DAETH_21780).
* Acetoacetyl-CoA => Acetyl-CoA. 2 Acetyl-CoA <=> CoA + Acetoacetyl-CoA (R00238, EC 2.3.1.16, 2.3.1.9). Catalysed by acetyl-CoA C-acetyltransferase: DAETH_03570, DAETH_19660, DAETH_21750; acetyl-CoA acyltransferase: DAETH_10450.
* 3-Sulfocatechol => 2-Hydroxymuconate. 3-Sulfocatechol + Oxygen + H2O <=> 2-Hydroxymuconate + Sulfite (R07795, EC 1.13.11.2). Catalysed by catechol 2,3-dioxygenase: DAETH_33880, DAETH_39750.

This pathway is Benzoate degradation - Deinococcus aetherius.
KEGG pathway dah00362
Class: Metabolism > Xenobiotics biodegradation and metabolism
